DNA replication - Jiella pelagia
KEGG pathway jie03030
Organism: Jiella pelagia (Prokaryotes > Bacteria > Alphaproteobacteria > Jiella)
The steps and any description are KEGG's general ones. This genome's genes are matched to them by orthology.
Only part of this genome's gene assignments is listed here.
Class: Genetic Information Processing > Replication and repair

[Genes]
* ligA (OH818_22605): NAD-dependent DNA ligase LigA [K01972; EC 6.5.1.2]
* dnaG (OH818_26150): DNA primase [K02316; EC 2.7.7.101]
* OH818_11020: DNA polymerase III subunit chi [K02339; EC 2.7.7.7]
* holA (OH818_11735): DNA polymerase III subunit delta [K02340; EC 2.7.7.7]
* OH818_26490: DNA polymerase III subunit delta' [K02341; EC 2.7.7.7]
* OH818_17335: DNA polymerase III subunit gamma/tau [K02343; EC 2.7.7.7]
* ssb (OH818_01635): single-stranded DNA-binding protein [K03111]
* ssb (OH818_26910): single-stranded DNA-binding protein [K03111]
* rnhA (OH818_14215): ribonuclease HI [K03469; EC 3.1.26.4]
